# Pentose and glucuronate interconversions - Phaeobacter gallaeciensis DSM 26640
KEGG pathway pgd00040
Organism: Phaeobacter gallaeciensis DSM 26640 (Prokaryotes > Bacteria > Alphaproteobacteria > Phaeobacter)
Genes are placed on KEGG's reference pathway by orthology. The organism may not use every step.
Class: Metabolism > Carbohydrate metabolism

Reactions:
UDP-glucose <=> UDP-glucuronate. UDP-glucose + H2O + 2 NAD+ <=> UDP-glucuronate + 2 NADH + 2 H+ (R00286, EC 1.1.1.22). Catalysed by UDPglucose 6-dehydrogenase: Gal_04367.
D-Xylulose <=> D-Xylulose 5-phosphate. ATP + D-Xylulose <=> ADP + D-Xylulose 5-phosphate (R01639, EC 2.7.1.17). Catalysed by xylulokinase: Gal_02002.
D-Glucose 1-phosphate => UDP-glucose. UTP + D-Glucose 1-phosphate <=> Diphosphate + UDP-glucose (R00289, EC 2.7.7.9). Catalysed by UTP--glucose-1-phosphate uridylyltransferase: Gal_03515.
2,5-Dioxopentanoate => 2-Oxoglutarate. 2,5-Dioxopentanoate + NAD+ + H2O <=> 2-Oxoglutarate + NADH + H+ (R11768, EC 1.2.1.-). Catalysed by alpha-ketoglutaric semialdehyde dehydrogenase: Gal_02994, Gal_03883.
D-Xylose <=> D-Xylulose (R01432, EC 5.3.1.5). Catalysed by xylose isomerase: Gal_02003.
D-Ribulose 5-phosphate <=> D-Xylulose 5-phosphate (R01529, EC 5.1.3.1). Catalysed by ribulose-phosphate 3-epimerase: Gal_03085.
D-Ribulose 1-phosphate <=> Glycerone phosphate + Glycolaldehyde (R12696, EC 4.1.2.17). Catalysed by L-fuculose-phosphate aldolase: Gal_01139, Gal_01718.
